Pathway: Glycine, serine and threonine metabolism - Rhodobacteraceae bacterium SC52
KEGG pathway faq00260
Organism: Rhodobacteraceae bacterium SC52 (Prokaryotes > Bacteria > Alphaproteobacteria > unclassified Paracoccaceae)
The steps and any description are KEGG's general ones. This genome's genes are matched to them by orthology.
Only part of this genome's gene assignments is listed here.
Class: Metabolism > Amino acid metabolism

[Ectoine biosynthesis, aspartate => ectoine (module M00033, complete in this genome)]
1) L-Aspartate => 4-Phospho-L-aspartate. ATP + L-Aspartate <=> ADP + 4-Phospho-L-aspartate (R00480, EC 2.7.2.4). Catalysed by aspartate kinase: G5B39_09450, G5B39_14765.
2) 4-Phospho-L-aspartate => L-Aspartate 4-semialdehyde. L-Aspartate 4-semialdehyde + Orthophosphate + NADP+ <=> 4-Phospho-L-aspartate + NADPH + H+ (R02291, EC 1.2.1.11). Catalysed by aspartate-semialdehyde dehydrogenase: G5B39_02150.
3) L-Aspartate 4-semialdehyde => L-2,4-Diaminobutanoate. L-Glutamate + L-Aspartate 4-semialdehyde <=> 2-Oxoglutarate + L-2,4-Diaminobutanoate (R06977, EC 2.6.1.76). Catalysed by diaminobutyrate-2-oxoglutarate transaminase: ectB (G5B39_14755); L-2,4-diaminobutyrate transaminase: G5B39_07530.
4) L-2,4-Diaminobutanoate => N(gamma)-Acetyldiaminobutyrate. L-2,4-Diaminobutanoate + Acetyl-CoA <=> N(gamma)-Acetyldiaminobutyrate + CoA (R06978, EC 2.3.1.178). Catalysed by L-2,4-diaminobutyric acid acetyltransferase: ectA (G5B39_14750).
5) N(gamma)-Acetyldiaminobutyrate => Ectoine. N(gamma)-Acetyldiaminobutyrate <=> H2O + Ectoine (R06979, EC 4.2.1.108). Catalysed by L-ectoine synthase: G5B39_14760.

[Serine biosynthesis, glycerate-3P => serine (module M00020, complete in this genome)]
1) 3-Phospho-D-glycerate <=> 3-Phosphonooxypyruvate. 3-Phospho-D-glycerate + NAD+ <=> 3-Phosphonooxypyruvate + NADH + H+ (R01513, EC 1.1.1.95). Catalysed by D-3-phosphoglycerate dehydrogenase / 2-oxoglutarate reductase: G5B39_02545.
2) 3-Phosphonooxypyruvate <=> O-Phospho-L-serine. O-Phospho-L-serine + 2-Oxoglutarate <=> 3-Phosphonooxypyruvate + L-Glutamate (R04173, EC 2.6.1.52). Catalysed by phosphoserine aminotransferase: G5B39_02550, serC (G5B39_16045).
3) O-Phospho-L-serine => L-Serine. O-Phospho-L-serine + H2O <=> L-Serine + Orthophosphate (R00582, EC 3.1.3.3). Catalysed by phosphoserine phosphatase: serB (G5B39_03190).

[Glycine cleavage system (module M00621, complete in this genome)]
1) Glycine + Lipoylprotein <=> [Protein]-S8-aminomethyldihydrolipoyllysine + CO2 (R03425, EC 1.4.4.2). Catalysed by glycine cleavage system P protein (glycine dehydrogenase): gcvP (G5B39_07045).
2) [Protein]-S8-aminomethyldihydrolipoyllysine + Tetrahydrofolate <=> Dihydrolipoylprotein + 5,10-Methylenetetrahydrofolate + Ammonia (R04125, EC 2.1.2.10). Catalysed by glycine cleavage system T protein (aminomethyltransferase): gcvT (G5B39_07055).
3) Dihydrolipoylprotein => Lipoylprotein. Dihydrolipoylprotein + NAD+ <=> Lipoylprotein + NADH + H+ (R03815, EC 1.8.1.4). Catalysed by dihydrolipoyl dehydrogenase: G5B39_05050, lpdA (G5B39_13480).
4) From the substrate of step 2: Glycine + Tetrahydrofolate => Ammonia + 5,10-Methylenetetrahydrofolate. Glycine + Tetrahydrofolate + NAD+ <=> 5,10-Methylenetetrahydrofolate + Ammonia + CO2 + NADH + H+ (R01221, EC 1.4.1.27). Catalysed by glycine cleavage system P protein (glycine dehydrogenase): gcvP; dihydrolipoyl dehydrogenase: G5B39_05050, lpdA; glycine cleavage system T protein (aminomethyltransferase): gcvT; glycine cleavage system H protein: gcvH (G5B39_07050).

[Threonine biosynthesis, aspartate => homoserine => threonine (module M00018, partly present)]
1) L-Aspartate => 4-Phospho-L-aspartate. Reaction R00480 (G5B39_09450, G5B39_14765), as in step 1 of module M00033.
2) 4-Phospho-L-aspartate => L-Aspartate 4-semialdehyde. Reaction R02291 (G5B39_02150), as in step 2 of module M00033.
3) L-Aspartate 4-semialdehyde <=> L-Homoserine. L-Homoserine + NAD+ <=> L-Aspartate 4-semialdehyde + NADH + H+ (R01773, EC 1.1.1.3). Catalysed by homoserine dehydrogenase: G5B39_09740. Alternatively: L-Homoserine + NADP+ <=> L-Aspartate 4-semialdehyde + NADPH + H+ (R01775, EC 1.1.1.3). Catalysed by homoserine dehydrogenase: G5B39_09740.
4) L-Homoserine => O-Phospho-L-homoserine. Reaction R01771.
5) O-Phospho-L-homoserine => L-Threonine. O-Phospho-L-homoserine + H2O <=> L-Threonine + Orthophosphate (R01466, EC 4.2.3.1). Catalysed by threonine synthase: G5B39_00820.

[Betaine degradation, bacteria, betaine => pyruvate (module M00975, partly present)]
1) Betaine => N,N-Dimethylglycine. Reaction R13016.
2) N,N-Dimethylglycine => Sarcosine. N,N-Dimethylglycine + Tetrahydrofolate + Electron-transferring flavoprotein <=> Sarcosine + 5,10-Methylenetetrahydrofolate + Reduced electron-transferring flavoprotein (R01565, EC 1.5.8.4). Catalysed by dimethylglycine dehydrogenase: G5B39_05390, G5B39_14330, G5B39_16070.
3) Sarcosine => Glycine. Sarcosine + H2O + Oxygen <=> Glycine + Formaldehyde + Hydrogen peroxide (R00610, EC 1.5.3.1). Catalysed by sarcosine oxidase, subunit alpha: G5B39_13965; sarcosine oxidase, subunit beta: G5B39_13955; sarcosine oxidase, subunit delta: G5B39_13960; sarcosine oxidase, subunit gamma: G5B39_13970. Alternatively: Sarcosine + Tetrahydrofolate + Oxygen <=> Glycine + 5,10-Methylenetetrahydrofolate + Hydrogen peroxide (R12967, EC 1.5.3.24). Catalysed by sarcosine oxidase, subunit alpha: G5B39_13965; sarcosine oxidase, subunit beta: G5B39_13955; sarcosine oxidase, subunit delta: G5B39_13960; sarcosine oxidase, subunit gamma: G5B39_13970.
4) Glycine <=> L-Serine. 5,10-Methylenetetrahydrofolate + Glycine + H2O <=> Tetrahydrofolate + L-Serine (R00945, EC 2.1.2.1). Catalysed by glycine hydroxymethyltransferase: G5B39_08365.
5) L-Serine => Pyruvate. L-Serine <=> Pyruvate + Ammonia (R00220, EC 4.3.1.17, 4.3.1.19). Catalysed by L-serine dehydratase: G5B39_00155; threonine dehydratase: ilvA (G5B39_01670), eutB (G5B39_06385), G5B39_06905.

[Further reactions]
  Ectoine => N(alpha)-Acetyl-L-2,4-diaminobutyrate. Ectoine + H2O <=> N(alpha)-Acetyl-L-2,4-diaminobutyrate (R09800, EC 3.5.4.44). Catalysed by ectoine hydrolase: doeA (G5B39_06375).
  Betaine aldehyde => Betaine. Betaine aldehyde + NAD+ + H2O <=> Betaine + NADH + 2 H+ (R02565, EC 1.2.1.8). Catalysed by betaine-aldehyde dehydrogenase: betB (G5B39_13350).
  Betaine aldehyde => Betaine. Betaine aldehyde + NADP+ + H2O <=> Betaine + NADPH + 2 H+ (R02566, EC 1.2.1.8). Catalysed by betaine-aldehyde dehydrogenase: betB.
  5-Hydroxyectoine <=> (2S,3S)-2-Acetamido-3-hydroxy-4-aminobutyrate. 5-Hydroxyectoine + H2O <=> (2S,3S)-2-Acetamido-3-hydroxy-4-aminobutyrate (R13638, EC 3.5.4.44). Catalysed by ectoine hydrolase: doeA.
  L-Threonine <=> Glycine. L-Threonine <=> Glycine + Acetaldehyde (R00751, EC 4.1.2.48). Catalysed by threonine aldolase: G5B39_03380.
  Glycine <=> Glyoxylate. Glycine + 2-Oxoglutarate <=> Glyoxylate + L-Glutamate (R00372, EC 2.6.1.44). Catalysed by alanine-glyoxylate transaminase / serine-glyoxylate transaminase / serine-pyruvate transaminase: G5B39_01275, G5B39_13625.
  Creatine => Sarcosine. Creatine + H2O <=> Sarcosine + Urea (R01566, EC 3.5.3.3). Catalysed by creatinase: G5B39_01290.
  Glycine => 5-Aminolevulinate. Succinyl-CoA + Glycine <=> 5-Aminolevulinate + CoA + CO2 (R00830, EC 2.3.1.37). Catalysed by 5-aminolevulinate synthase: hemA (G5B39_09040).
  Glycine <=> L-Allothreonine. L-Allothreonine <=> Glycine + Acetaldehyde (R06171, EC 4.1.2.48). Catalysed by threonine aldolase: G5B39_03380.
  L-Threonine => 2-Oxobutanoate. L-Threonine <=> 2-Oxobutanoate + Ammonia (R00996, EC 4.3.1.19). Catalysed by threonine dehydratase: ilvA, eutB, G5B39_06905.
  L-Serine <=> Hydroxypyruvate. L-Serine + Pyruvate <=> Hydroxypyruvate + L-Alanine (R00585, EC 2.6.1.51). Catalysed by alanine-glyoxylate transaminase / serine-glyoxylate transaminase / serine-pyruvate transaminase: G5B39_01275, G5B39_13625.
  L-Serine <=> Glycine. L-Serine + Glyoxylate <=> Hydroxypyruvate + Glycine (R00588, EC 2.6.1.45). Catalysed by alanine-glyoxylate transaminase / serine-glyoxylate transaminase / serine-pyruvate transaminase: G5B39_01275, G5B39_13625.
  L-Serine => Phosphatidylserine. CDP-diacylglycerol + L-Serine <=> CMP + Phosphatidylserine (R01800, EC 2.7.8.8). Catalysed by CDP-diacylglycerol---serine O-phosphatidyltransferase: pssA (G5B39_15915).
  L-Serine => L-Tryptophan. L-Serine + Indoleglycerol phosphate <=> L-Tryptophan + D-Glyceraldehyde 3-phosphate + H2O (R02722, EC 4.2.1.20). Catalysed by tryptophan synthase alpha chain: G5B39_12480; tryptophan synthase beta chain: trpB (G5B39_00235).
  D-Glycerate <=> Hydroxypyruvate. D-Glycerate + NAD+ <=> Hydroxypyruvate + NADH + H+ (R01388, EC 1.1.1.81). Catalysed by glyoxylate/hydroxypyruvate reductase: G5B39_11505.
  D-Glycerate <=> Hydroxypyruvate. D-Glycerate + NADP+ <=> Hydroxypyruvate + NADPH + H+ (R01392, EC 1.1.1.79, 1.1.1.81). Catalysed by glyoxylate/hydroxypyruvate reductase: G5B39_11505.
  D-Glycerate => 2-Phospho-D-glycerate. D-Glycerate + ATP <=> 2-Phospho-D-glycerate + ADP (R08572, EC 2.7.1.165). Catalysed by glycerate 2-kinase: G5B39_02765.
  2-Phospho-D-glycerate <=> 3-Phospho-D-glycerate (R01518, EC 5.4.2.12). Catalysed by 2,3-bisphosphoglycerate-independent phosphoglycerate mutase: G5B39_02825.

[Modules complete in this genome]
  Serine biosynthesis, glycerate-3P => serine (M00020)
  Ectoine biosynthesis, aspartate => ectoine (M00033)
  Glycine cleavage system (M00621)
